MapMan bin: Cell wall organisation > hemicellulose > heteromannan > biosynthesis > mannan synthase activities
Species: Capsicum annuum
Database: MapMan bin assignment (PLAZA 5.0)
Identifier: 21.2.3.1.1
Parent bin: Cell wall organisation > hemicellulose > heteromannan > biosynthesis
Child terms with annotated genes: Cell wall organisation > hemicellulose > heteromannan > biosynthesis > mannan synthase activities > mannan synthase (CSLA) (8); Cell wall organisation > hemicellulose > heteromannan > biosynthesis > mannan synthase activities > mannan synthase (CSLD) (7)

Cell wall organisation > hemicellulose > heteromannan > biosynthesis > mannan synthase activities > mannan synthase (CSLA) (8):
CAN.G1138.7, CAN.G135.65, CAN.G2075.12, CAN.G2204.2, CAN.G644.37, CAN.G824.33, CAN.G900.30, CAN.G919.5

Cell wall organisation > hemicellulose > heteromannan > biosynthesis > mannan synthase activities > mannan synthase (CSLD) (7):
CAN.G726.2, CAN.G137.30, CAN.G305.7, CAN.G668.33, CAN.G137.29, CAN.G455.4, CAN.G1131.15
